L-rhamnose degradation in [Clostridium] ultunense Esp

Class: Carbohydrate degradation. Proteins placed by automatic annotation (unreviewed entries).

Sub-pathway: glycerone phosphate from L-rhamnose
Step 1 of 3: L-rhamnose isomerase (EC 5.3.1.14). Genes: rhaA (CUESP1_0932, M1ZI20)
  L-rhamnopyranose = L-rhamnulose [RHEA:23160]
